Organism: Mesorhizobium metallidurans STM 2683. Proteins placed by automatic annotation (unreviewed entries).

Other members. Genes: efp (MESS2_1380014, M5EJB0), efp (MESS2_730043, M5EV68)

Pathway: polypeptide chain elongation (protein biosynthesis) in Mesorhizobium metallidurans STM 2683.
